L-arginine biosynthesis in Psychrobacter urativorans

Class: Amino-acid biosynthesis. Proteins placed by automatic annotation (unreviewed entries).

Sub-pathway: N(2)-acetyl-L-ornithine from L-glutamate
Step 1 of 4: amino-acid N-acetyltransferase (EC 2.3.1.1). Genes: argA (AOC03_06010, A0A0M4TCL3)
  L-glutamate + acetyl-CoA = N-acetyl-L-glutamate + CoA + H(+) [RHEA:24292]
Step 1 of 4: amino-acid N-acetyltransferase (EC 2.3.1.1); glutamate N-acetyltransferase (EC 2.3.1.35). Genes: argJ (AOC03_00735, A0A0M4TD96)
  L-glutamate + acetyl-CoA = N-acetyl-L-glutamate + CoA + H(+) [RHEA:24292]
  N(2)-acetyl-L-ornithine + L-glutamate = N-acetyl-L-glutamate + L-ornithine [RHEA:15349]
Step 2 of 4: acetylglutamate kinase (EC 2.7.2.8). Genes: argB (AOC03_03375, A0A0M4TUF4)
  N-acetyl-L-glutamate + ATP = N-acetyl-L-glutamyl 5-phosphate + ADP [RHEA:14629]
Step 3 of 4: N-acetyl-gamma-glutamyl-phosphate reductase (EC 1.2.1.38). Genes: argC (AOC03_10800, A0A0M3V9D8)
  N-acetyl-L-glutamate 5-semialdehyde + phosphate + NADP(+) = N-acetyl-L-glutamyl 5-phosphate + NADPH + H(+) [RHEA:21588]
Step 4 of 4: acetylornithine transaminase (EC 2.6.1.11). Genes: argD (AOC03_01805, A0A0M3V8I0)
  N(2)-acetyl-L-ornithine + 2-oxoglutarate = N-acetyl-L-glutamate 5-semialdehyde + L-glutamate [RHEA:18049]

Sub-pathway: carbamoyl phosphate from bicarbonate
Step 1 of 1: carbamoyl-phosphate synthase (glutamine-hydrolyzing) (EC 6.3.5.5). Genes: carA (AOC03_02455, A0A0M4SWA8)
  hydrogencarbonate + L-glutamine + 2 ATP + H2O = carbamoyl phosphate + L-glutamate + 2 ADP + phosphate + 2 H(+) [RHEA:18633]
  L-glutamine + H2O = L-glutamate + NH4(+) [RHEA:15889]
Step 1 of 1: carbamoyl-phosphate synthase (glutamine-hydrolyzing) (EC 6.3.5.5); carbamoyl-phosphate synthase (ammonia) (EC 6.3.4.16). Genes: carB (AOC03_02460, A0A0M4TU11)
  hydrogencarbonate + L-glutamine + 2 ATP + H2O = carbamoyl phosphate + L-glutamate + 2 ADP + phosphate + 2 H(+) [RHEA:18633]
  hydrogencarbonate + NH4(+) + 2 ATP = carbamoyl phosphate + 2 ADP + phosphate + 2 H(+) [RHEA:18029]

Sub-pathway: L-arginine from L-ornithine and carbamoyl phosphate
Step 2 of 3: argininosuccinate synthase (EC 6.3.4.5). Genes: argG (AOC03_09695, A0A0M4T8N8)
  L-citrulline + L-aspartate + ATP = 2-(N(omega)-L-arginino)succinate + AMP + diphosphate + H(+) [RHEA:10932]
Step 3 of 3: argininosuccinate lyase (EC 4.3.2.1). Genes: argH (AOC03_06885, A0A0M4U4V7)
  2-(N(omega)-L-arginino)succinate = fumarate + L-arginine [RHEA:24020]
